# RNA degradation - Superficieibacter sp. HKU1
KEGG pathway supe03018
Organism: Superficieibacter sp. HKU1 (Prokaryotes > Bacteria > Enterobacteria > Superficieibacter)
Genes are placed on KEGG's reference pathway by orthology. The organism may not use every step.
Class: Genetic Information Processing > Folding, sorting and degradation

The correct processing, quality control and turnover of cellular RNA molecules are critical to many aspects in the expression of genetic information. In eukaryotes, two major pathways of mRNA decay exist and both pathways are initiated by poly(A) shortening of the mRNA. In the 5' to 3' pathway, this is followed by decapping which then permits the 5' to 3' exonucleolytic degradation of transcripts. In the 3' to 5' pathway, the exosome, a large multisubunit complex, plays a key role. The exosome exists in archaeal cells, too. In bacteria, endoribonuclease E, a key enzyme involved in RNA decay and processing, organizes a protein complex called degradosome. RNase E or R interacts with the phosphate-dependent exoribonuclease polynucleotide phosphorylase, DEAD-box helicases, and additional factors in the RNA-degrading complex.

Genes:
* rppH (P0H77_17440): RNA pyrophosphohydrolase [K08311; EC 3.6.1.-]
* rne (P0H77_09415): ribonuclease E [K08300; EC 3.1.26.12]
* rhlB (P0H77_21995): ATP-dependent RNA helicase RhlB [K03732; EC 5.6.2.7]
* eno (P0H77_17215): phosphopyruvate hydratase [K01689; EC 4.2.1.11]
* pnp (P0H77_20010): polyribonucleotide nucleotidyltransferase [K00962; EC 2.7.7.8]
* rhlE (P0H77_08100): ATP-dependent RNA helicase RhlE [K11927; EC 5.6.2.7]
* rnr (P0H77_20580): ribonuclease R [K12573; EC 3.1.13.1]
* P0H77_19995: DEAD/DEAH family ATP-dependent RNA helicase [K05592; EC 5.6.2.7]
* P0H77_01810: RecQ family ATP-dependent DNA helicase [K03654; EC 5.6.2.4]
* recQ (P0H77_21815): ATP-dependent DNA helicase RecQ [K03654; EC 5.6.2.4]
* rho (P0H77_21980): transcription termination factor Rho [K03628]
* pfkA (P0H77_22360): 6-phosphofructokinase [K00850; EC 2.7.1.11]
* dnaK (P0H77_04165): molecular chaperone DnaK [K04043]
* groL (P0H77_20765): chaperonin GroEL [K04077; EC 5.6.1.7]
* hfq (P0H77_20615): RNA chaperone Hfq [K03666]
* ppk1 (P0H77_15605): polyphosphate kinase 1 [K00937; EC 2.7.4.1]
* pcnB (P0H77_04920): polynucleotide adenylyltransferase PcnB [K00970; EC 2.7.7.19]
